Galactose metabolism in Lelliottia amnigena
Subsystem of Lelliottia_amnigena_S4_bc4__testmultiplegenomes_RAST_fbamodel_SEED_model (TheMEMOLab/SalmonMicrobialGenomeAtlas_SMGA), a genome-scale metabolic model of Lelliottia amnigena. It holds 18 reactions and 20 genes.
The model file names no subsystems; reactions are grouped by the subsystem or pathway that their identifiers have in BiGG, VMH, KEGG or MetaCyc, so a group may be only a fragment of its pathway.

1. D-Galactonate hydro-lyase (rxn02173_c0), EC 4.2.1.6
   D-Galactonate => H2O + 2-Dehydro-3-deoxy-D-galactonate  (cytosol_0)
   Genes: Lelliottia_amnigena_S4_bc4__testmultiplegenomes.RAST.CDS.2398

2. ATP:2-dehydro-3-deoxy-galactonokinase (rxn02429_c0), EC 2.7.1.178, 2.7.1.58
   ATP + 2-Dehydro-3-deoxy-D-galactonate => ADP + H+ + 2-Dehydro-3-deoxy-D-galactonate 6-phosphate  (cytosol_0)
   Genes: Lelliottia_amnigena_S4_bc4__testmultiplegenomes.RAST.CDS.2396

3. 2 dehydro 3 deoxy D galactonate 6 phosphate D glyceraldehyde 3 phosphate lyase pyruvate forming (rxn00783_c0), EC 4.1.2.21, 4.1.2.55
   2-Dehydro-3-deoxy-D-galactonate 6-phosphate <=> Pyruvate + Glyceraldehyde3-phosphate  (cytosol_0)
   Genes: Lelliottia_amnigena_S4_bc4__testmultiplegenomes.RAST.CDS.2397

4. D tagatose 1 6 bisphosphate D glyceraldehyde 3 phosphate lyase glycerone phosphate forming (rxn00787_c0), EC 4.1.2.40
   D-Tagatose 1,6-biphosphate <=> Glycerone-phosphate + Glyceraldehyde3-phosphate  (cytosol_0)
   Genes: Lelliottia_amnigena_S4_bc4__testmultiplegenomes.RAST.CDS.1747 or Lelliottia_amnigena_S4_bc4__testmultiplegenomes.RAST.CDS.1753

5. UDPglucose 4-epimerase (rxn00214_c0), EC 5.1.3.2
   UDP-glucose <=> UDP-galactose  (cytosol_0)
   Genes: Lelliottia_amnigena_S4_bc4__testmultiplegenomes.RAST.CDS.4512 or Lelliottia_amnigena_S4_bc4__testmultiplegenomes.RAST.CDS.3664

6. UDPglucose:alpha-D-galactose-1-phosphate uridylyltransferase (rxn00701_c0), EC 2.7.7.12
   UDP-glucose + D-Galactose 1-phosphate <=> UDP-galactose + Glucose-1-phosphate  (cytosol_0)
   Genes: Lelliottia_amnigena_S4_bc4__testmultiplegenomes.RAST.CDS.3663

7. Protein-N(pai)-phosphohistidine:sugar N(pai)-phosphotransferase (rxn06934_c0), EC 2.7.1.69
   Dulcose + Protein N-pros-phosphohistidine <=> Galactitol 1-phosphate + Protein histidine  (cytosol_0)
   Genes: Lelliottia_amnigena_S4_bc4__testmultiplegenomes.RAST.CDS.957 or (Lelliottia_amnigena_S4_bc4__testmultiplegenomes.RAST.CDS.2618 or Lelliottia_amnigena_S4_bc4__testmultiplegenomes.RAST.CDS.958)

8. N-Acetyl-D-galactosamine 6-phosphate amidohydrolase (rxn03504_c0), EC 3.5.1.25
   H2O + N-Acetyl-D-galactosamine 6-phosphate <=> Acetate + D-Galactosamine 6-phosphate  (cytosol_0)
   Genes: Lelliottia_amnigena_S4_bc4__testmultiplegenomes.RAST.CDS.3605

9. rxn11877 (rxn11877_c0), EC 5.3.1.-
   H2O + D-Galactosamine 6-phosphate <=> NH3 + H+ + D-Tagatose 6-phosphate  (cytosol_0)
   Genes: Lelliottia_amnigena_S4_bc4__testmultiplegenomes.RAST.CDS.1757

10. ATP:D-tagatose-6-phosphate 1-phosphotransferase (rxn02314_c0), EC 2.7.1.11, 2.7.1.144, 2.7.1.56
   ATP + D-Tagatose 6-phosphate <=> ADP + H+ + D-Tagatose 1,6-biphosphate  (cytosol_0)
   Genes: Lelliottia_amnigena_S4_bc4__testmultiplegenomes.RAST.CDS.2274 or Lelliottia_amnigena_S4_bc4__testmultiplegenomes.RAST.CDS.4141

11. a-galactosidase (stachyose) (rxn02596_c0), EC 3.2.1.22
   H2O + Stachyose => Galactose + Melitose  (cytosol_0)
   Genes: Lelliottia_amnigena_S4_bc4__testmultiplegenomes.RAST.CDS.2302

12. melibiose galactohydrolase (rxn00817_c0), EC 3.2.1.22
   H2O + Melibiose <=> D-Glucose + Galactose  (cytosol_0)
   Genes: Lelliottia_amnigena_S4_bc4__testmultiplegenomes.RAST.CDS.2302

13. ATP:D-galactose 1-phosphotransferase (rxn00808_c0), EC 2.7.1.6
   ATP + Galactose => ADP + H+ + D-Galactose 1-phosphate  (cytosol_0)
   Genes: Lelliottia_amnigena_S4_bc4__testmultiplegenomes.RAST.CDS.3662

14. UTP alpha D galactose 1 phosphate uridylyltransferase (rxn00355_c0), EC 2.7.7.10
   UTP + D-Galactose 1-phosphate => PPi + UDP-galactose  (cytosol_0)
   Genes: Lelliottia_amnigena_S4_bc4__testmultiplegenomes.RAST.CDS.3663

15. Raffinose galactohydrolase (rxn00818_c0), EC 3.2.1.22
   H2O + Melitose => Sucrose + Galactose  (cytosol_0)
   Genes: Lelliottia_amnigena_S4_bc4__testmultiplegenomes.RAST.CDS.2302

16. sucrose glucohydrolase (rxn00575_c0), EC 3.2.1.10, 3.2.1.20, 3.2.1.48
   H2O + Sucrose => D-Glucose + D-Fructose  (cytosol_0)
   Genes: Lelliottia_amnigena_S4_bc4__testmultiplegenomes.RAST.CDS.4589

17. Raffinose fructohydrolase (rxn01737_c0), EC 3.2.1.26
   H2O + Melitose => D-Fructose + Melibiose  (cytosol_0)
   Genes: Lelliottia_amnigena_S4_bc4__testmultiplegenomes.RAST.CDS.17 or Lelliottia_amnigena_S4_bc4__testmultiplegenomes.RAST.CDS.16

18. rxn03838 (rxn03838_c0), EC 3.2.1.22
   H2O + Manninotriose => Galactose + Melibiose  (cytosol_0)
   Genes: Lelliottia_amnigena_S4_bc4__testmultiplegenomes.RAST.CDS.2302